Phospholipid metabolism in Catenisphaera adipataccumulans

Class: Lipid metabolism. Proteins placed by automatic annotation (unreviewed entries).

Member: acyl phosphate:glycerol-3-phosphate acyltransferase (EC 2.3.1.275). Genes: plsY (HNQ47_001933, A0A7W8CYD1)
  an acyl phosphate + sn-glycerol 3-phosphate = a 1-acyl-sn-glycero-3-phosphate + phosphate [RHEA:34075]
